Spermidine biosynthesis in Aporhodopirellula sallentina SM41

Class: Amine and polyamine biosynthesis. Proteins placed by automatic annotation (unreviewed entries).

Sub-pathway: spermidine from putrescine
Step 1 of 1: spermidine synthase (EC 2.5.1.16). Genes: speE (RSSM_00406, M5UA25)
  S-adenosyl 3-(methylsulfanyl)propylamine + putrescine = S-methyl-5'-thioadenosine + spermidine + H(+) [RHEA:12721]
